Organism: Novosphingobium aromaticivorans DSM 12444. Proteins placed by automatic annotation (unreviewed entries).

Sub-pathway: L-isoleucine from 2-oxobutanoate
Step 1 of 4: acetolactate synthase (EC 2.2.1.6). Genes: Saro_2262 (Q2G624), Saro_2261 (Q2G625)
  2 pyruvate + H(+) = (2S)-2-acetolactate + CO2 [RHEA:25249]
Step 4 of 4: branched-chain-amino-acid transaminase (EC 2.6.1.42). Genes: Saro_2671 (Q2G4W6)
  L-isoleucine + 2-oxoglutarate = (S)-3-methyl-2-oxopentanoate + L-glutamate [RHEA:24801]
  L-valine + 2-oxoglutarate = 3-methyl-2-oxobutanoate + L-glutamate [RHEA:24813]
  L-leucine + 2-oxoglutarate = 4-methyl-2-oxopentanoate + L-glutamate [RHEA:18321]

Pathway: L-isoleucine biosynthesis (amino-acid biosynthesis) in Novosphingobium aromaticivorans DSM 12444.
